Chorismate biosynthesis in Metarhizium guizhouense ARSEF 977

Class: Metabolic intermediate biosynthesis. Proteins placed by automatic annotation (unreviewed entries).

Sub-pathway: chorismate from D-erythrose 4-phosphate and phosphoenolpyruvate
Step 1 of 7: 3-deoxy-7-phosphoheptulonate synthase (EC 2.5.1.54). Genes: MGU_05543 (A0A0B4HCH2)
  D-erythrose 4-phosphate + phosphoenolpyruvate + H2O = 7-phospho-2-dehydro-3-deoxy-D-arabino-heptonate + phosphate [RHEA:14717]
Step 6 of 7: 3-phosphoshikimate 1-carboxyvinyltransferase (EC 2.5.1.19); 3-dehydroquinate synthase (EC 4.2.3.4); 3-dehydroquinate dehydratase (EC 4.2.1.10); shikimate dehydrogenase (NADP(+)) (EC 1.1.1.25); shikimate kinase (EC 2.7.1.71). Genes: MGU_02578 (A0A0B4HL65)
  3-phosphoshikimate + phosphoenolpyruvate = 5-O-(1-carboxyvinyl)-3-phosphoshikimate + phosphate [RHEA:21256]
  7-phospho-2-dehydro-3-deoxy-D-arabino-heptonate = 3-dehydroquinate + phosphate [RHEA:21968]
  3-dehydroquinate = 3-dehydroshikimate + H2O [RHEA:21096]
  shikimate + NADP(+) = 3-dehydroshikimate + NADPH + H(+) [RHEA:17737]
  shikimate + ATP = 3-phosphoshikimate + ADP + H(+) [RHEA:13121]
